UDP-alpha-D-glucuronate biosynthesis in Sodaliphilus pleomorphus

Class: Nucleotide-sugar biosynthesis. Proteins placed by automatic annotation (unreviewed entries).

Sub-pathway: UDP-alpha-D-glucuronate from UDP-alpha-D-glucose
Step 1 of 1: UDP-glucose 6-dehydrogenase (EC 1.1.1.22). Genes: FYJ29_06180 (A0A6L5XDK1), FYJ29_13230 (A0A6L5XGQ5)
  UDP-alpha-D-glucose + 2 NAD(+) + H2O = UDP-alpha-D-glucuronate + 2 NADH + 3 H(+) [RHEA:23596]
